L-lysine biosynthesis via AAA pathway in Seonamhaeicola maritimus

Class: Amino-acid biosynthesis. Proteins placed by automatic annotation (unreviewed entries).

Sub-pathway: L-lysine from L-alpha-aminoadipate (fungal route)
Step 3 of 3: saccharopine dehydrogenase (NAD(+), L-lysine-forming) (EC 1.5.1.7). Genes: FUA22_04065 (A0A5C7GL85)
  L-saccharopine + NAD(+) + H2O = L-lysine + 2-oxoglutarate + NADH + H(+) [RHEA:12440]
